MapMan bin: Amino acid metabolism > degradation > branched-chain amino acid > branched-chain alpha-keto acid dehydrogenase complex
Species: Ceratophyllum demersum
Database: MapMan bin assignment (PLAZA 5.0)
Identifier: 4.2.7.2
Parent bin: Amino acid metabolism > degradation > branched-chain amino acid
Child terms with annotated genes: Amino acid metabolism > degradation > branched-chain amino acid > branched-chain alpha-keto acid dehydrogenase complex > E1 2-oxoisovalerate dehydrogenase subcomplex (2); Amino acid metabolism > degradation > branched-chain amino acid > branched-chain alpha-keto acid dehydrogenase complex > lipoamide acyltransferase component E2 (1); Amino acid metabolism > degradation > branched-chain amino acid > branched-chain alpha-keto acid dehydrogenase complex > dihydrolipoamide dehydrogenase component E3 (2)

Amino acid metabolism > degradation > branched-chain amino acid > branched-chain alpha-keto acid dehydrogenase complex > E1 2-oxoisovalerate dehydrogenase subcomplex (2):
CDE02G0665, CDE06G0647

Amino acid metabolism > degradation > branched-chain amino acid > branched-chain alpha-keto acid dehydrogenase complex > lipoamide acyltransferase component E2 (1):
CDE12G0277

Amino acid metabolism > degradation > branched-chain amino acid > branched-chain alpha-keto acid dehydrogenase complex > dihydrolipoamide dehydrogenase component E3 (2):
CDE05G0849 CDE11G0457
